5-phospho-alpha-D-ribose 1-diphosphate biosynthesis in Amycolatopsis pithecellobii

Class: Metabolic intermediate biosynthesis. Proteins placed by automatic annotation (unreviewed entries).

Sub-pathway: 5-phospho-alpha-D-ribose 1-diphosphate from D-ribose 5-phosphate (route I)
Step 1 of 1: ribose-phosphate diphosphokinase (EC 2.7.6.1). Genes: prs (GKO32_12570, A0A6N7Z1U8)
  D-ribose 5-phosphate + ATP = 5-phospho-alpha-D-ribose 1-diphosphate + AMP + H(+) [RHEA:15609]
